A KEGG organism pathway
Organism: Georgenia wutianyii (Prokaryotes > Bacteria > Actinomycetota > Georgenia)
The steps and any description are KEGG's general ones. This genome's genes are matched to them by orthology.
Only part of this genome's gene assignments is listed here.

[Reactions]
- Digalactosylceramide => Galactosylceramide. Digalactosylceramide + H2O <=> Galactosylceramide + D-Galactose (R04019, EC 3.2.1.22). Catalysed by alpha-galactosidase: FE251_04840, FE251_06365.
- alpha-D-Galactosyl-(1->4)-beta-D-galactosyl-(1->4)-beta-D-glucosyl-(1<->1)-ceramide => Lactosylceramide. alpha-D-Galactosyl-(1->4)-beta-D-galactosyl-(1->4)-beta-D-glucosyl-(1<->1)-ceramide + H2O <=> D-Galactose + Lactosylceramide (R03618, EC 3.2.1.22). Catalysed by alpha-galactosidase: FE251_04840, FE251_06365.

This pathway is Sphingolipid metabolism - Georgenia wutianyii.
KEGG pathway gez00600
Class: Metabolism > Lipid metabolism
